NASP
Organism: Homo sapiens
Evidence: text mining, prediction, high-throughput screens or automatic expansion of pathway diagrams; not curated as such by hand
Identifier: P49321
Protein name: Nuclear autoantigenic sperm protein

Text-mined or predicted regulation:
1. CDK1 (Cyclin-dependent kinase 1) acts on NASP [NetworKIN; PMID 17570479]
2. MAPK8 (Mitogen-activated protein kinase 8) acts on NASP [NetworKIN; PMID 17570479]
3. PRKDC (DNA-dependent protein kinase catalytic subunit) acts on NASP [NetworKIN; PMID 17570479]
4. SP1 (Transcription factor Sp1) induces transcription of NASP [ExTRI, GEREDB; PMID 16423470]
5. Transcription factors without a cited paper, each regulates transcription of NASP: EGR1, ETS1, GATA3, STAT1, TFAP2C [PAZAR, DoRothEA confidence D]; FOS [JASPAR, PAZAR, DoRothEA confidence C]; PRDM14 [HOCOMOCO, PAZAR, DoRothEA confidence C]; RFX5 [ENCODE-proximal, ReMap, DoRothEA confidence D]; SP4, TFDP1 [ReMap, DoRothEA confidence D]; TBP [ENCODE-proximal]
6. Phosphorylation at Ser387 by PRKCZ [PhosphoNetworks]
7. Phosphorylation at Thr390 by CDK1 [KEA; PMID 17570479]; MAPK8 [KEA; PMID 17570479]
8. Phosphorylation at Ser421 by ATM [KEA; PMID 17570479]; PRKDC [KEA; PMID 17570479]